# protein > synthesis > ribosomal protein > eukaryotic > 60S subunit > L27A

Organism: Physcomitrium patens
Source: MapMan bin assignment (MapMan 3, cosmoss V1.6)

Genes assigned to this bin (7):
Pp1s10_210V6.1, Pp1s154_116V6.1, Pp1s400_20V6.1, Pp1s4_178V6.1, Pp1s57_180V6.1, Pp1s77_266V6.1, Pp1s8_10V6.1

Identifier: 29.2.1.2.2.527
Parent bin: protein > synthesis > ribosomal protein > eukaryotic > 60S subunit
